Organism: Punica granatum
Source: MapMan bin assignment (PLAZA 5.0)

ATG9-2-18 complex (9):
PGR031G2196, PGR044G0272, PGR044G1515, PGR044G1639, PGR083G0549, PGR083G0875, PGR119G2390, PGR142G1772, PGR142G3225

ATG9-transport factor (2):
PGR142G1681, PGR142G3637

MapMan bin: Protein homeostasis > autophagy > phagophore expansion > membrane shuttling
Identifier: 19.3.3.5
Parent bin: Protein homeostasis > autophagy > phagophore expansion
Child terms with annotated genes: Protein homeostasis > autophagy > phagophore expansion > membrane shuttling > ATG9-2-18 membrane-recruiting complex (9); Protein homeostasis > autophagy > phagophore expansion > membrane shuttling > ATG9-transport factor (ATG27) (2)
